Organism: Chenopodium quinoa
Source: MapMan bin assignment (PLAZA 5.0)

Genes assigned to this bin (2):
- AUR62005511
- LOC110712599 (protein GLE1-like)

MapMan bin: RNA processing > messenger ribonucleoparticle (mRNP) export > mRNP remodeling > LOS4 helicase-regulatory factor (GLE1)
Identifier: 16.10.3.2
Parent bin: RNA processing > messenger ribonucleoparticle (mRNP) export > mRNP remodeling
